MapMan bin: Solute transport > carrier-mediated transport > CDF superfamily > CDF family > metal cation transporter
Species: Ananas comosus
Database: MapMan bin assignment (PLAZA 5.0)
Identifier: 24.2.9.2.4
Parent bin: Solute transport > carrier-mediated transport > CDF superfamily > CDF family

Genes assigned to this bin (1):
- Aco012188
